A KEGG organism pathway
Organism: Allomuricauda ruestringensis (Prokaryotes > Bacteria > Bacteroidota > Flagellimonas)
Projected from a reference pathway through KEGG orthologs, so not all of it need apply to this organism.

Genes
- Murru_0271: peptidyl-prolyl cis-trans isomerase cyclophilin type [K03767; EC 5.2.1.8]
- Murru_3059: Peptidylprolyl isomerase [K03767; EC 5.2.1.8]

The pathway described above: Viral life cycle - HIV-1 - Allomuricauda ruestringensis
KEGG pathway mrs03250
Class: Genetic Information Processing > Information processing in viruses
